Organism: Musa acuminata
Source: MapMan bin assignment (PLAZA 5.0)

Genes assigned to this bin (2):
- Ma03_g02730
- Ma06_g14480

MapMan bin: Protein modification > phosphorylation > protein tyrosine phosphatase (PTP) superfamily > classical PTP phosphatase
Identifier: 18.4.24.1
Parent bin: Protein modification > phosphorylation > protein tyrosine phosphatase (PTP) superfamily
